A KEGG organism pathway
Organism: Flavobacterium oreochromis (Prokaryotes > Bacteria > Bacteroidota > Flavobacterium)
Genes are placed on KEGG's reference pathway by orthology. The organism may not use every step.

## Reactions
- 3-Oxo-OPC8-CoA => OPC6-CoA. OPC6-CoA + Acetyl-CoA <=> CoA + 3-Oxo-OPC8-CoA (R07891, EC 2.3.1.16). Catalysed by acetyl-CoA acyltransferase: JJC03_13665.
- 3-Oxo-OPC6-CoA => OPC4-CoA. OPC4-CoA + Acetyl-CoA <=> CoA + 3-Oxo-OPC6-CoA (R07895, EC 2.3.1.16). Catalysed by acetyl-CoA acyltransferase: JJC03_13665.
- 3-Oxo-OPC4-CoA => (+)-7-Isojasmonic acid CoA. (+)-7-Isojasmonic acid CoA + Acetyl-CoA <=> CoA + 3-Oxo-OPC4-CoA (R07899, EC 2.3.1.16). Catalysed by acetyl-CoA acyltransferase: JJC03_13665.

The pathway described above: alpha-Linolenic acid metabolism - Flavobacterium oreochromis
KEGG pathway foe00592
Class: Metabolism > Lipid metabolism
